Organism: Lotus japonicus
Source: MapMan bin assignment (MapMan store resource 543)

Component (1):
lotjagi4g1v0076800

E2 component Ubc32 (2):
lotjagi4g1v0330200, lotjagi6g1v0258200

E2 component Ubc33/34 (1):
lotjagi3g1v0407300

MapMan bin: Protein homeostasis > ubiquitin-proteasome system > N-degron pathways > Ac/N-degron pathway > Doa10 E3 ubiquitin ligase complex
Identifier: 19.2.1.1.1
Parent bin: Protein homeostasis > ubiquitin-proteasome system > N-degron pathways > Ac/N-degron pathway
Child terms with annotated genes: Protein homeostasis > ubiquitin-proteasome system > N-degron pathways > Ac/N-degron pathway > Doa10 E3 ubiquitin ligase complex > E3 ubiquitin ligase component Doa10 (1); Protein homeostasis > ubiquitin-proteasome system > N-degron pathways > Ac/N-degron pathway > Doa10 E3 ubiquitin ligase complex > E2 ubiquitin-conjugating component Ubc32 (2); Protein homeostasis > ubiquitin-proteasome system > N-degron pathways > Ac/N-degron pathway > Doa10 E3 ubiquitin ligase complex > E2 ubiquitin-conjugating component Ubc33/34 (1)
